# Homologous recombination - Metapseudomonas resinovorans
KEGG pathway pre03440
Organism: Metapseudomonas resinovorans (Prokaryotes > Bacteria > other Gammaproteobacteria > Metapseudomonas)
The steps and any description are KEGG's general ones. This genome's genes are matched to them by orthology.
Class: Genetic Information Processing > Replication and repair

Homologous recombination (HR) is essential for the accurate repair of DNA double-strand breaks (DSBs), potentially lethal lesions. HR takes place in the late S-G2 phase of the cell cycle and involves the generation of a single-stranded region of DNA, followed by strand invasion, formation of a Holliday junction, DNA synthesis using the intact strand as a template, branch migration and resolution. It is investigated that RecA/Rad51 family proteins play a central role. The breast cancer susceptibility protein Brca2 and the RecQ helicase BLM (Bloom syndrome mutated) are tumor suppressors that maintain genome integrity, at least in part, through HR.

Genes:
* recJ (PCA10_46160): single-stranded DNA-specific exonuclease RecJ [K07462; EC 3.1.-.-]
* ssb (PCA10_06210): single-stranded DNA-binding protein [K03111]
* ssb (PCA10_p1410): single-stranded DNA-binding protein [K03111]
* recF (PCA10_00030): DNA replication and repair protein RecF [K03629]
* recO (PCA10_42610): DNA repair protein RecO [K03584]
* recR (PCA10_19540): recombination protein RecR [K06187]
* recA (PCA10_44980): RecA protein [K03553]
* polA (PCA10_00730): DNA polymerase I [K02335; EC 2.7.7.7]
* ruvA (PCA10_44260): Holliday junction ATP-dependent DNA helicase RuvA [K03550]
* ruvB (PCA10_44250): Holliday junction ATP-dependent DNA helicase RuvB [K03551; EC 5.6.2.4]
* ruvC (PCA10_44270): crossover junction endodeoxyribonuclease RuvC [K01159; EC 3.1.21.10]
* recG (PCA10_55450): ATP-dependent DNA helicase RecG [K03655; EC 5.6.2.4]
* recB (PCA10_00980): exodeoxyribonuclease V beta subunit [K03582; EC 3.1.11.5]
* recC (PCA10_00970): exodeoxyribonuclease V gamma subunit [K03583; EC 3.1.11.5]
* recD (PCA10_00990): exodeoxyribonuclease V alpha subunit [K03581; EC 3.1.11.5]
* dnaE (PCA10_45190): DNA polymerase III alpha subunit [K02337; EC 2.7.7.7]
* dnaN (PCA10_00020): DNA polymerase III beta subunit [K02338; EC 2.7.7.7]
* dnaX (PCA10_19520): DNA polymerase III gamma/tau subunit [K02343; EC 2.7.7.7]
* holA (PCA10_08060): DNA polymerase III delta subunit [K02340; EC 2.7.7.7]
* holB (PCA10_37860): DNA polymerase III delta' subunit [K02341; EC 2.7.7.7]
* PCA10_04610: putative exonuclease [K02342; EC 2.7.7.7]
* PCA10_08440: putative exonuclease [K02342; EC 2.7.7.7]
* dnaQ (PCA10_36700): DNA polymerase III epsilon subunit [K02342; EC 2.7.7.7]
* holC (PCA10_11180): DNA polymerase III chi subunit [K02339; EC 2.7.7.7]
* priA (PCA10_52710): primosomal protein N' [K04066; EC 5.6.2.4]
